Nucleotide excision repair - Actomonas lomoniglobus
KEGG pathway slom03420
Organism: Actomonas lomoniglobus (Prokaryotes > Bacteria > Verrucomicrobiota > Actomonas)
Derived from the reference map by orthology, which does not show that the pathway is active here.
Class: Genetic Information Processing > Replication and repair

Genes
  mfd (PXH66_08730): transcription-repair coupling factor [K03723; EC 5.6.2.4]
  uvrA (PXH66_05440): excinuclease ABC subunit UvrA [K03701]
  uvrA (PXH66_06165): excinuclease ABC subunit UvrA [K03701]
  uvrB (PXH66_11415): excinuclease ABC subunit UvrB [K03702]
  PXH66_17430: excinuclease ABC subunit UvrC [K03703]
  PXH66_03185: ATP-dependent helicase [K03657; EC 5.6.2.4]
  ligA (PXH66_14495): NAD-dependent DNA ligase LigA [K01972; EC 6.5.1.2]
  ligA (PXH66_15640): NAD-dependent DNA ligase LigA [K01972; EC 6.5.1.2]
  PXH66_04455: helicase C-terminal domain-containing protein [K10844; EC 5.6.2.3]
